Pathway: Purine metabolism - Achromobacter spanius
KEGG pathway asw00230
Organism: Achromobacter spanius (Prokaryotes > Bacteria > Betaproteobacteria > Achromobacter)
Genes are placed on KEGG's reference pathway by orthology. The organism may not use every step.
Class: Metabolism > Nucleotide metabolism

De novo purine biosynthesis, PRPP + glutamine => IMP (module M00048, complete in this genome):
1. 5-Phospho-alpha-D-ribose 1-diphosphate + L-Glutamine => 5-Phosphoribosylamine. 5-Phosphoribosylamine + Diphosphate + L-Glutamate <=> L-Glutamine + 5-Phospho-alpha-D-ribose 1-diphosphate + H2O (R01072, EC 2.4.2.14). Catalysed by amidophosphoribosyltransferase: CVS48_17085.
2. 5-Phosphoribosylamine => 5'-Phosphoribosylglycinamide. ATP + 5-Phosphoribosylamine + Glycine <=> ADP + Orthophosphate + 5'-Phosphoribosylglycinamide (R04144, EC 6.3.4.13). Catalysed by phosphoribosylamine---glycine ligase: CVS48_14345.
3. 5'-Phosphoribosylglycinamide => 5'-Phosphoribosyl-N-formylglycinamide. 10-Formyltetrahydrofolate + 5'-Phosphoribosylglycinamide <=> Tetrahydrofolate + 5'-Phosphoribosyl-N-formylglycinamide (R04325, EC 2.1.2.2). Catalysed by phosphoribosylglycinamide formyltransferase 1: CVS48_22240. Alternatively: Formate + ATP + 5'-Phosphoribosylglycinamide <=> ADP + Orthophosphate + 5'-Phosphoribosyl-N-formylglycinamide (R06974, EC 6.3.1.21). Catalysed by phosphoribosylglycinamide formyltransferase 2: CVS48_07780.
4. 5'-Phosphoribosyl-N-formylglycinamide => 2-(Formamido)-N1-(5'-phosphoribosyl)acetamidine. ATP + 5'-Phosphoribosyl-N-formylglycinamide + L-Glutamine + H2O <=> ADP + Orthophosphate + 2-(Formamido)-N1-(5'-phosphoribosyl)acetamidine + L-Glutamate (R04463, EC 6.3.5.3). Catalysed by phosphoribosylformylglycinamidine synthase: CVS48_21295.
5. 2-(Formamido)-N1-(5'-phosphoribosyl)acetamidine => Aminoimidazole ribotide. ATP + 2-(Formamido)-N1-(5'-phosphoribosyl)acetamidine <=> ADP + Orthophosphate + Aminoimidazole ribotide (R04208, EC 6.3.3.1). Catalysed by phosphoribosylformylglycinamidine cyclo-ligase: CVS48_01820.
6. Aminoimidazole ribotide => 5-Carboxyamino-1-(5-phospho-D-ribosyl)imidazole. ATP + Aminoimidazole ribotide + HCO3- <=> ADP + Orthophosphate + 5-Carboxyamino-1-(5-phospho-D-ribosyl)imidazole (R07404, EC 6.3.4.18). Catalysed by 5-(carboxyamino)imidazole ribonucleotide synthase: CVS48_13425.
7. 5-Carboxyamino-1-(5-phospho-D-ribosyl)imidazole <=> 1-(5-Phospho-D-ribosyl)-5-amino-4-imidazolecarboxylate (R07405, EC 5.4.99.18). Catalysed by 5-(carboxyamino)imidazole ribonucleotide mutase: purE (CVS48_13420).
8. 1-(5-Phospho-D-ribosyl)-5-amino-4-imidazolecarboxylate <=> 1-(5'-Phosphoribosyl)-5-amino-4-(N-succinocarboxamide)-imidazole. ATP + 1-(5-Phospho-D-ribosyl)-5-amino-4-imidazolecarboxylate + L-Aspartate <=> ADP + Orthophosphate + 1-(5'-Phosphoribosyl)-5-amino-4-(N-succinocarboxamide)-imidazole (R04591, EC 6.3.2.6). Catalysed by phosphoribosylaminoimidazole-succinocarboxamide synthase: CVS48_13410.
9. 1-(5'-Phosphoribosyl)-5-amino-4-(N-succinocarboxamide)-imidazole <=> 1-(5'-Phosphoribosyl)-5-amino-4-imidazolecarboxamide. 1-(5'-Phosphoribosyl)-5-amino-4-(N-succinocarboxamide)-imidazole <=> Fumarate + 1-(5'-Phosphoribosyl)-5-amino-4-imidazolecarboxamide (R04559, EC 4.3.2.2). Catalysed by adenylosuccinate lyase: CVS48_26590.
10. 1-(5'-Phosphoribosyl)-5-amino-4-imidazolecarboxamide => 1-(5'-Phosphoribosyl)-5-formamido-4-imidazolecarboxamide. 10-Formyltetrahydrofolate + 1-(5'-Phosphoribosyl)-5-amino-4-imidazolecarboxamide <=> Tetrahydrofolate + 1-(5'-Phosphoribosyl)-5-formamido-4-imidazolecarboxamide (R04560, EC 2.1.2.3). Catalysed by phosphoribosylaminoimidazolecarboxamide formyltransferase / IMP cyclohydrolase: purH (CVS48_01415).
11. 1-(5'-Phosphoribosyl)-5-formamido-4-imidazolecarboxamide <=> IMP. IMP + H2O <=> 1-(5'-Phosphoribosyl)-5-formamido-4-imidazolecarboxamide (R01127, EC 3.5.4.10). Catalysed by phosphoribosylaminoimidazolecarboxamide formyltransferase / IMP cyclohydrolase: purH.

Adenine ribonucleotide degradation, AMP => Urate (module M00958, complete in this genome):
1. AMP => IMP. Reaction R00181. No gene is listed for this step.
2. IMP => Inosine. IMP + H2O <=> Inosine + Orthophosphate (R01126, EC 3.1.3.5). Catalysed by 5'-nucleotidase: CVS48_09335; 5'/3'-nucleotidase: CVS48_19820.
3. From the substrate of step 1: AMP => Adenosine. AMP + H2O <=> Adenosine + Orthophosphate (R00183, EC 3.1.3.5). Catalysed by 5'-nucleotidase: CVS48_09335; 5'/3'-nucleotidase: CVS48_19820.
4. Adenosine => Inosine. Adenosine + H2O <=> Inosine + Ammonia (R01560, EC 3.5.4.4). Catalysed by purine-nucleoside/S-methyl-5'-thioadenosine phosphorylase / adenosine deaminase: CVS48_27685.
5. Inosine <=> Hypoxanthine. Inosine + Orthophosphate <=> Hypoxanthine + alpha-D-Ribose 1-phosphate (R01863, EC 2.4.2.1). Catalysed by purine-nucleoside/S-methyl-5'-thioadenosine phosphorylase / adenosine deaminase: CVS48_27685.
6. Hypoxanthine => Xanthine. Hypoxanthine + NAD+ + H2O <=> Xanthine + NADH + H+ (R01768, EC 1.17.1.4). Catalysed by xanthine dehydrogenase YagR molybdenum-binding subunit: CVS48_25075; xanthine dehydrogenase YagS FAD-binding subunit: CVS48_25080; xanthine dehydrogenase YagT iron-sulfur-binding subunit: CVS48_25085.
7. Xanthine => Urate. Xanthine + NAD+ + H2O <=> Urate + NADH + H+ (R02103, EC 1.17.1.4). Catalysed by xanthine dehydrogenase YagR molybdenum-binding subunit: CVS48_25075; xanthine dehydrogenase YagS FAD-binding subunit: CVS48_25080; xanthine dehydrogenase YagT iron-sulfur-binding subunit: CVS48_25085.

Guanine ribonucleotide biosynthesis, IMP => GDP,GTP (module M00050, complete in this genome):
1. IMP => Xanthosine 5'-phosphate. IMP + NAD+ + H2O <=> Xanthosine 5'-phosphate + NADH + H+ (R01130, EC 1.1.1.205). Catalysed by IMP dehydrogenase: CVS48_20935.
2. Xanthosine 5'-phosphate => GMP. ATP + Xanthosine 5'-phosphate + Ammonia <=> AMP + Diphosphate + GMP (R01230, EC 6.3.5.2). Catalysed by GMP synthase (glutamine-hydrolysing): CVS48_17225, guaA (CVS48_20930). Alternatively: ATP + Xanthosine 5'-phosphate + L-Glutamine + H2O <=> AMP + Diphosphate + GMP + L-Glutamate (R01231, EC 6.3.5.2). Catalysed by GMP synthase (glutamine-hydrolysing): CVS48_17225, guaA.
3. GMP <=> GDP. ATP + GMP <=> ADP + GDP (R00332, EC 2.7.4.8). Catalysed by guanylate kinase: CVS48_19570.
4. GDP <=> GTP. ATP + GDP <=> ADP + GTP (R00330, EC 2.7.4.6). Catalysed by nucleoside-diphosphate kinase: CVS48_14680.

Adenine ribonucleotide biosynthesis, IMP => ADP,ATP (module M00049, complete in this genome):
1. IMP => N6-(1,2-Dicarboxyethyl)-AMP. GTP + IMP + L-Aspartate <=> GDP + Orthophosphate + N6-(1,2-Dicarboxyethyl)-AMP (R01135, EC 6.3.4.4). Catalysed by adenylosuccinate synthase: CVS48_14750.
2. N6-(1,2-Dicarboxyethyl)-AMP => AMP. N6-(1,2-Dicarboxyethyl)-AMP <=> Fumarate + AMP (R01083, EC 4.3.2.2). Catalysed by adenylosuccinate lyase: CVS48_26590.
3. AMP <=> ADP. ATP + AMP <=> 2 ADP (R00127, EC 2.7.4.3). Catalysed by adenylate kinase: CVS48_22480.
4. ADP <=> ATP. ATP + NDP <=> ADP + Nucleoside triphosphate (R00331, EC 2.7.4.6). Catalysed by nucleoside-diphosphate kinase: CVS48_14680.

Deoxyribonucleotide biosynthesis, ADP/GDP/CDP/UDP => dATP/dGTP/dCTP/dUTP (module M00053, complete in this genome):
1. ADP => dADP. dADP + Thioredoxin disulfide + H2O <=> Thioredoxin + ADP (R02017, EC 1.17.4.1). Catalysed by ribonucleoside-diphosphate reductase alpha chain: CVS48_03115; ribonucleoside-diphosphate reductase beta chain: CVS48_03120.
2. dADP <=> dATP. ATP + dADP <=> ADP + dATP (R01137, EC 2.7.4.6). Catalysed by nucleoside-diphosphate kinase: CVS48_14680.
3. New starting compound: GDP => dGDP. dGDP + Thioredoxin disulfide + H2O <=> GDP + Thioredoxin (R02019, EC 1.17.4.1). Catalysed by ribonucleoside-diphosphate reductase alpha chain: CVS48_03115; ribonucleoside-diphosphate reductase beta chain: CVS48_03120.
4. dGDP <=> dGTP. ATP + dGDP <=> ADP + dGTP (R01857, EC 2.7.4.6). Catalysed by nucleoside-diphosphate kinase: CVS48_14680.
5. New starting compound: CDP => dCDP. dCDP + Thioredoxin disulfide + H2O <=> Thioredoxin + CDP (R02024, EC 1.17.4.1). Catalysed by ribonucleoside-diphosphate reductase alpha chain: CVS48_03115; ribonucleoside-diphosphate reductase beta chain: CVS48_03120.
6. dCDP => dCTP. ATP + dCDP <=> ADP + dCTP (R02326, EC 2.7.4.6). Catalysed by nucleoside-diphosphate kinase: CVS48_14680.
7. New starting compound: UDP => dUDP. dUDP + Thioredoxin disulfide + H2O <=> Thioredoxin + UDP (R02018, EC 1.17.4.1). Catalysed by ribonucleoside-diphosphate reductase alpha chain: CVS48_03115; ribonucleoside-diphosphate reductase beta chain: CVS48_03120.
8. dUDP => dUTP. ATP + dUDP <=> ADP + dUTP (R02331, EC 2.7.4.6). Catalysed by nucleoside-diphosphate kinase: CVS48_14680.

Purine degradation, xanthine => urea (module M00546, partly present):
1. Xanthine => Urate. Reaction R02103 (CVS48_25075, CVS48_25080, CVS48_25085), as in step 7 of module M00958.
2. Urate => 5-Hydroxyisourate. Urate + NADH + H+ + Oxygen <=> 5-Hydroxyisourate + NAD+ + H2O (R09514, EC 1.14.13.113). Catalysed by FAD-dependent urate hydroxylase: CVS48_21010.
3. 5-Hydroxyisourate => 5-Hydroxy-2-oxo-4-ureido-2,5-dihydro-1H-imidazole-5-carboxylate. 5-Hydroxyisourate + H2O <=> 5-Hydroxy-2-oxo-4-ureido-2,5-dihydro-1H-imidazole-5-carboxylate (R06601, EC 3.5.2.17). Catalysed by 5-hydroxyisourate hydrolase: uraH (CVS48_27830).
4. 5-Hydroxy-2-oxo-4-ureido-2,5-dihydro-1H-imidazole-5-carboxylate => (S)-Allantoin. Reaction R06604. No gene is listed for this step.
5. (S)-Allantoin <=> Allantoate. (S)-Allantoin + H2O <=> Allantoate (R02425, EC 3.5.2.5). Catalysed by allantoinase: CVS48_27835.
6. Allantoate <=> Urea. Reaction R02422. No gene is listed for this step.

Guanine ribonucleotide degradation, GMP => Urate (module M00959, partly present):
1. GMP => Guanosine. GMP + H2O <=> Guanosine + Orthophosphate (R01227, EC 3.1.3.5). Catalysed by 5'-nucleotidase: CVS48_09335; 5'/3'-nucleotidase: CVS48_19820.
2. Guanosine <=> Guanine. Guanosine + Orthophosphate <=> Guanine + alpha-D-Ribose 1-phosphate (R02147, EC 2.4.2.1). Catalysed by purine-nucleoside/S-methyl-5'-thioadenosine phosphorylase / adenosine deaminase: CVS48_27685.
3. Guanine => Xanthine. Reaction R01676. No gene is listed for this step.
4. Xanthine => Urate. Reaction R02103 (CVS48_25075, CVS48_25080, CVS48_25085), as in step 7 of module M00958.

Further reactions:
  D-Ribose 5-phosphate => 5-Phospho-alpha-D-ribose 1-diphosphate. ATP + D-Ribose 5-phosphate <=> AMP + 5-Phospho-alpha-D-ribose 1-diphosphate (R01049, EC 2.7.6.1). Catalysed by ribose-phosphate pyrophosphokinase: CVS48_10870, CVS48_12080.
  1-(5'-Phosphoribosyl)-5-amino-4-imidazolecarboxamide <=> 5-Amino-4-imidazolecarboxyamide. 1-(5'-Phosphoribosyl)-5-amino-4-imidazolecarboxamide + Diphosphate <=> 5-Amino-4-imidazolecarboxyamide + 5-Phospho-alpha-D-ribose 1-diphosphate (R04378, EC 2.4.2.7). Catalysed by adenine phosphoribosyltransferase: CVS48_07815.
  AMP => Adenine. AMP + H2O <=> Adenine + D-Ribose 5-phosphate (R00182, EC 3.2.2.4). Catalysed by AMP nucleosidase: CVS48_19535.
  Adenine => Hypoxanthine. Adenine + H2O <=> Hypoxanthine + Ammonia (R01244, EC 3.5.4.2). Catalysed by adenine deaminase: CVS48_22890.
  dAMP <=> dADP. ATP + dAMP <=> ADP + dADP (R01547, EC 2.7.4.3). Catalysed by adenylate kinase: CVS48_22480.
  dAMP <=> Deoxyadenosine. dAMP + H2O <=> Deoxyadenosine + Orthophosphate (R02088, EC 3.1.3.5). Catalysed by 5'-nucleotidase: CVS48_09335; 5'/3'-nucleotidase: CVS48_19820.
  AMP <=> Adenine. AMP + Diphosphate <=> Adenine + 5-Phospho-alpha-D-ribose 1-diphosphate (R00190, EC 2.4.2.7). Catalysed by adenine phosphoribosyltransferase: CVS48_07815.
  Adenosine <=> AMP. ATP + Adenosine <=> ADP + AMP (R00185, EC 2.7.1.20). Catalysed by adenosine kinase: CVS48_03165.
  Adenosine <=> Adenine. Adenosine + Orthophosphate <=> Adenine + alpha-D-Ribose 1-phosphate (R01561, EC 2.4.2.1). Catalysed by purine-nucleoside/S-methyl-5'-thioadenosine phosphorylase / adenosine deaminase: CVS48_27685.
  Xanthosine 5'-phosphate => Xanthosine. Xanthosine 5'-phosphate + H2O <=> Xanthosine + Orthophosphate (R02719, EC 3.1.3.5). Catalysed by 5'-nucleotidase: CVS48_09335; 5'/3'-nucleotidase: CVS48_19820.
  P1,P4-Bis(5'-adenosyl)tetraphosphate => ADP. P1,P4-Bis(5'-adenosyl)tetraphosphate + H2O <=> 2 ADP (R00125, EC 3.6.1.41). Catalysed by bis(5'-nucleosyl)-tetraphosphatase (symmetrical): CVS48_03260, CVS48_18750.
  3',5'-Cyclic AMP => AMP. 3',5'-Cyclic AMP + H2O <=> AMP (R00191, EC 3.1.4.53). Catalysed by 3',5'-cyclic-AMP phosphodiesterase: CVS48_04990, CVS48_05415.
  ATP => dATP. ATP + Formate <=> dATP + CO2 + H2O (R11634, EC 1.1.98.6). Catalysed by ribonucleoside-triphosphate reductase (formate): CVS48_17625.
  dGTP => dGMP. dGTP + H2O <=> dGMP + Diphosphate (R01855, EC 3.6.1.-). Catalysed by XTP/dITP diphosphohydrolase: rdgB (CVS48_19490).
  dGMP <=> Deoxyguanosine. dGMP + H2O <=> Deoxyguanosine + Orthophosphate (R01968, EC 3.1.3.5). Catalysed by 5'-nucleotidase: CVS48_09335; 5'/3'-nucleotidase: CVS48_19820.
  dGMP <=> dGDP. ATP + dGMP <=> ADP + dGDP (R02090, EC 2.7.4.8). Catalysed by guanylate kinase: CVS48_19570.
  N6-Succino-2-amino-2'-deoxyadenylate => dZMP. N6-Succino-2-amino-2'-deoxyadenylate <=> dZMP + Fumarate (R12851, EC 4.3.2.2). Catalysed by adenylosuccinate lyase: CVS48_26590.
  dZMP => dZDP. dZMP + ATP <=> dZDP + ADP (R12852, EC 2.7.4.8). Catalysed by guanylate kinase: CVS48_19570.
  dZDP => dZTP. dZDP + ATP <=> dZTP + ADP (R12853, EC 2.7.4.6). Catalysed by nucleoside-diphosphate kinase: CVS48_14680.
  dGTP => Deoxyguanosine. dGTP + H2O <=> Deoxyguanosine + Triphosphate (R01856, EC 3.1.5.1). Catalysed by dGTPase: CVS48_06770.
  GTP => Guanosine 3'-diphosphate 5'-triphosphate. ATP + GTP <=> AMP + Guanosine 3'-diphosphate 5'-triphosphate (R00429, EC 2.7.6.5). Catalysed by GTP pyrophosphokinase: CVS48_28415; GTP diphosphokinase / guanosine-3',5'-bis(diphosphate) 3'-diphosphatase: CVS48_19580.
  Guanosine 3'-diphosphate 5'-triphosphate <=> Guanosine 3',5'-bis(diphosphate). Guanosine 3'-diphosphate 5'-triphosphate + H2O <=> Guanosine 3',5'-bis(diphosphate) + Orthophosphate (R03409, EC 3.6.1.11, 3.6.1.40). Catalysed by exopolyphosphatase / guanosine-5'-triphosphate,3'-diphosphate pyrophosphatase: ppx (CVS48_13875).
  Guanosine 3',5'-bis(diphosphate) <=> GDP. Guanosine 3',5'-bis(diphosphate) + H2O <=> GDP + Diphosphate (R00336, EC 3.1.7.2). Catalysed by GTP diphosphokinase / guanosine-3',5'-bis(diphosphate) 3'-diphosphatase: CVS48_19580.
  GTP => dGTP. GTP + Formate <=> dGTP + CO2 + H2O (R11633, EC 1.1.98.6). Catalysed by ribonucleoside-triphosphate reductase (formate): CVS48_17625.
  IDP <=> ITP. ATP + IDP <=> ADP + ITP (R00722, EC 2.7.4.6). Catalysed by nucleoside-diphosphate kinase: CVS48_14680.
  ITP => IMP. ITP + H2O <=> IMP + Diphosphate (R00720, EC 3.6.1.66). Catalysed by XTP/dITP diphosphohydrolase: rdgB.
  ADP-ribose => D-Ribose 5-phosphate. ADP-ribose + H2O <=> AMP + D-Ribose 5-phosphate (R01054, EC 3.6.1.13, 3.6.1.-). Catalysed by ADP-ribose diphosphatase: CVS48_22750.
  alpha-D-Ribose 1-phosphate <=> D-Ribose 5-phosphate (R01057, EC 5.4.2.2). Catalysed by phosphomannomutase / phosphoglucomutase: CVS48_10725, CVS48_23735.
  XTP => Xanthosine 5'-phosphate. XTP + H2O <=> Xanthosine 5'-phosphate + Diphosphate (R02720, EC 3.6.1.66). Catalysed by XTP/dITP diphosphohydrolase: rdgB.
  dIDP <=> dITP. ATP + dIDP <=> ADP + dITP (R03530, EC 2.7.4.6). Catalysed by nucleoside-diphosphate kinase: CVS48_14680.
  dITP => 2'-Deoxyinosine 5'-phosphate. dITP + H2O <=> 2'-Deoxyinosine 5'-phosphate + Diphosphate (R03531, EC 3.6.1.66). Catalysed by XTP/dITP diphosphohydrolase: rdgB.
  3'-AMP => Adenosine. 3'-AMP + H2O <=> Adenosine + Orthophosphate (R01562, EC 3.1.3.6). Catalysed by 5'/3'-nucleotidase: CVS48_19820.
  Guanosine 3'-phosphate => Guanosine. Guanosine 3'-phosphate + H2O <=> Guanosine + Orthophosphate (R02148, EC 3.1.3.6). Catalysed by 5'/3'-nucleotidase: CVS48_19820.
  Sulfate => Adenylyl sulfate. ATP + Sulfate <=> Diphosphate + Adenylyl sulfate (R00529, EC 2.7.7.4). Catalysed by sulfate adenylyltransferase subunit 1: CVS48_27370; sulfate adenylyltransferase subunit 2: CVS48_27375.

Modules complete in this genome:
  De novo purine biosynthesis, PRPP + glutamine => IMP (M00048)
  Adenine ribonucleotide biosynthesis, IMP => ADP,ATP (M00049)
  Guanine ribonucleotide biosynthesis, IMP => GDP,GTP (M00050)
  Deoxyribonucleotide biosynthesis, ADP/GDP/CDP/UDP => dATP/dGTP/dCTP/dUTP (M00053)
  PRPP biosynthesis, ribose-5P => PRPP (M00005)
  Adenine ribonucleotide degradation, AMP => Urate (M00958)
